Scf00371.g16440 targets
Utricularia gibba, PlantRegMap

Method: promoter motif matches that lie in conserved elements or pass the FunTFBS conservation filter

Targets with a functional binding site (FunTFBS) (1):
Scf00016.g2312

Targets with a motif in a conserved element (28):
Scf00020.g2794, Scf00029.g3700, Scf00039.g4558, Scf00039.g4559, Scf00087.g7761, Scf00087.g7762, Scf00104.g8657, Scf00159.g10983, Scf00170.g11414, Scf00192.g12039, Scf00200.g12345, Scf00205.g12509, Scf00221.g13017, Scf00230.g13289, Scf00238.g13521, Scf00239.g13526, Scf00265.g14139, Scf00304.g15102, Scf00381.g16643, Scf00381.g16644, Scf00425.g17438, Scf00429.g17511, Scf00442.g17754, Scf00472.g18234, Scf00689.g20827,
Scf00771.g21614, Scf00828.g22077, Scf00886.g22490
